Pathway: O-Antigen nucleotide sugar biosynthesis - Pandoraea pnomenusa RB38
KEGG pathway ppno00541
Organism: Pandoraea pnomenusa RB38 (Prokaryotes > Bacteria > Betaproteobacteria > Pandoraea)
Genes are placed on KEGG's reference pathway by orthology. The organism may not use every step.
Class: Metabolism > Glycan biosynthesis and metabolism

ADP-LDmanHep biosynthesis, sedoheptulose-7P => ADP-LDmanHep (module M00064, complete in this genome):
1. Sedoheptulose 7-phosphate <=> D-glycero-beta-D-manno-Heptose 7-phosphate (R05645, EC 5.3.1.28). Catalysed by D-sedoheptulose 7-phosphate isomerase: DA70_17150.
2. D-glycero-beta-D-manno-Heptose 7-phosphate => D-glycero-beta-D-manno-Heptose 1,7-bisphosphate. ATP + D-glycero-beta-D-manno-Heptose 7-phosphate <=> ADP + D-glycero-beta-D-manno-Heptose 1,7-bisphosphate (R05646, EC 2.7.1.167). Catalysed by D-glycero-beta-D-manno-heptose-7-phosphate kinase: DA70_10175.
3. D-glycero-beta-D-manno-Heptose 1,7-bisphosphate => D-glycero-beta-D-manno-Heptose 1-phosphate. D-glycero-beta-D-manno-Heptose 1,7-bisphosphate + H2O <=> D-glycero-beta-D-manno-Heptose 1-phosphate + Orthophosphate (R05647, EC 3.1.3.82). Catalysed by D-glycero-D-manno-heptose 1,7-bisphosphate phosphatase: DA70_19535.
4. D-glycero-beta-D-manno-Heptose 1-phosphate => ADP-D-glycero-beta-D-manno-heptose. ATP + D-glycero-beta-D-manno-Heptose 1-phosphate <=> Diphosphate + ADP-D-glycero-beta-D-manno-heptose (R05644, EC 2.7.7.70). Catalysed by D-glycero-beta-D-manno-heptose 1-phosphate adenylyltransferase: DA70_14140.
5. ADP-D-glycero-beta-D-manno-heptose <=> ADP-L-glycero-beta-D-manno-heptose (R05176, EC 5.1.3.20). Catalysed by ADP-L-glycero-D-manno-heptose 6-epimerase: DA70_10170.

UDP-ManNAc3NAcA biosynthesis, UDP-GlcNAc => UDP-ManNAc3NAcA (module M01035, complete in this genome):
1. UDP-N-acetyl-alpha-D-glucosamine => UDP-N-acetyl-2-amino-2-deoxy-D-glucuronate. UDP-N-acetyl-alpha-D-glucosamine + 2 NAD+ + H2O <=> UDP-N-acetyl-2-amino-2-deoxy-D-glucuronate + 2 NADH + 2 H+ (R00421, EC 1.1.1.136). Catalysed by UDP-N-acetyl-D-glucosamine/UDP-N-acetyl-D-galactosamine dehydrogenase: DA70_17265.
2. UDP-N-acetyl-2-amino-2-deoxy-D-glucuronate => UDP-2-acetamido-2-deoxy-alpha-D-ribo-hex-3-uluronate. UDP-N-acetyl-2-amino-2-deoxy-D-glucuronate + NAD+ <=> UDP-2-acetamido-2-deoxy-alpha-D-ribo-hex-3-uluronate + NADH + H+ (R10140, EC 1.1.1.335). Catalysed by UDP-N-acetyl-2-amino-2-deoxyglucuronate dehydrogenase: DA70_17270.
3. UDP-2-acetamido-2-deoxy-alpha-D-ribo-hex-3-uluronate => UDP-2-acetamido-3-amino-2,3-dideoxy-alpha-D-glucuronate. UDP-2-acetamido-2-deoxy-alpha-D-ribo-hex-3-uluronate + L-Glutamate <=> UDP-2-acetamido-3-amino-2,3-dideoxy-alpha-D-glucuronate + 2-Oxoglutarate (R10141, EC 2.6.1.98). Catalysed by UDP-2-acetamido-2-deoxy-ribo-hexuluronate aminotransferase: DA70_17280.
4. UDP-2-acetamido-3-amino-2,3-dideoxy-alpha-D-glucuronate => UDP-2,3-diacetamido-2,3-dideoxy-alpha-D-glucuronate. Acetyl-CoA + UDP-2-acetamido-3-amino-2,3-dideoxy-alpha-D-glucuronate <=> CoA + UDP-2,3-diacetamido-2,3-dideoxy-alpha-D-glucuronate (R10100, EC 2.3.1.201). Catalysed by UDP-2-acetamido-3-amino-2,3-dideoxy-glucuronate N-acetyltransferase: DA70_17275.
5. UDP-2,3-diacetamido-2,3-dideoxy-alpha-D-glucuronate <=> UDP-2,3-diacetamido-2,3-dideoxy-alpha-D-mannuronate (R09600, EC 5.1.3.23). Catalysed by UDP-GlcNAc3NAcA epimerase: DA70_17285.

CMP-KDO biosynthesis, ribulose-5P => CMP-KDO (module M00063, complete in this genome):
1. D-Ribulose 5-phosphate <=> D-Arabinose 5-phosphate. D-Arabinose 5-phosphate <=> D-Ribulose 5-phosphate (R01530, EC 5.3.1.13). Catalysed by arabinose-5-phosphate isomerase: DA70_13560.
2. D-Arabinose 5-phosphate => 3-Deoxy-D-manno-octulosonate 8-phosphate. 3-Deoxy-D-manno-octulosonate 8-phosphate + Orthophosphate <=> Phosphoenolpyruvate + D-Arabinose 5-phosphate + H2O (R03254, EC 2.5.1.55). Catalysed by 2-dehydro-3-deoxyphosphooctonate aldolase (KDO 8-P synthase): DA70_07160.
3. 3-Deoxy-D-manno-octulosonate 8-phosphate => 3-Deoxy-D-manno-octulosonate. 3-Deoxy-D-manno-octulosonate 8-phosphate + H2O <=> 3-Deoxy-D-manno-octulosonate + Orthophosphate (R03350, EC 3.1.3.45). Catalysed by 3-deoxy-D-manno-octulosonate 8-phosphate phosphatase (KDO 8-P phosphatase): DA70_13565.
4. 3-Deoxy-D-manno-octulosonate => CMP-3-deoxy-D-manno-octulosonate. CTP + 3-Deoxy-D-manno-octulosonate <=> Diphosphate + CMP-3-deoxy-D-manno-octulosonate (R03351, EC 2.7.7.38). Catalysed by 3-deoxy-manno-octulosonate cytidylyltransferase (CMP-KDO synthetase): DA70_21280.

dTDP-L-Rha biosynthesis, Glc-1P => dTDP-L-Rha (module M00793, complete in this genome):
1. D-Glucose 1-phosphate => dTDP-glucose. dTTP + D-Glucose 1-phosphate <=> Diphosphate + dTDP-glucose (R02328, EC 2.7.7.24). Catalysed by glucose-1-phosphate thymidylyltransferase: DA70_21815.
2. dTDP-glucose => dTDP-4-oxo-6-deoxy-D-glucose. dTDP-glucose <=> dTDP-4-oxo-6-deoxy-D-glucose + H2O (R06513, EC 4.2.1.46). Catalysed by dTDP-glucose 4,6-dehydratase: DA70_21810.
3. dTDP-4-oxo-6-deoxy-D-glucose <=> dTDP-4-dehydro-beta-L-rhamnose (R06514, EC 5.1.3.13). Catalysed by dTDP-4-dehydrorhamnose 3,5-epimerase: DA70_21820.
4. dTDP-4-dehydro-beta-L-rhamnose => dTDP-L-rhamnose. dTDP-L-rhamnose + NADP+ <=> dTDP-4-dehydro-beta-L-rhamnose + NADPH + H+ (R02777, EC 1.1.1.133). Catalysed by dTDP-4-dehydrorhamnose reductase: DA70_05965.

UDP-L-FucNAc biosynthesis, UDP-GlcNAc => UDP-L-FucNAc (module M00923, complete in this genome):
1. UDP-N-acetyl-alpha-D-glucosamine => UDP-2-acetamido-2,6-dideoxy-beta-L-arabino-hexos-4-ulose. UDP-N-acetyl-alpha-D-glucosamine <=> UDP-2-acetamido-2,6-dideoxy-beta-L-arabino-hexos-4-ulose + H2O (R09697, EC 4.2.1.115). Catalysed by UDP-N-acetylglucosamine 4,6-dehydratase: DA70_17320.
2. UDP-2-acetamido-2,6-dideoxy-beta-L-arabino-hexos-4-ulose <=> UDP-2-acetamido-2,6-dideoxy-beta-L-lyxo-4-hexulose (R12553, EC 1.1.1.367). Catalysed by UDP-2-acetamido-2,6-beta-L-arabino-hexul-4-ose reductase: DA70_17325.
3. UDP-2-acetamido-2,6-dideoxy-beta-L-lyxo-4-hexulose => UDP-2-acetamido-2,6-dideoxy-beta-L-talose. UDP-2-acetamido-2,6-dideoxy-beta-L-lyxo-4-hexulose + NADPH + H+ <=> UDP-2-acetamido-2,6-dideoxy-beta-L-talose + NADP+ (R12552, EC 1.1.1.367). Catalysed by UDP-2-acetamido-2,6-beta-L-arabino-hexul-4-ose reductase: DA70_17325.
4. UDP-2-acetamido-2,6-dideoxy-beta-L-talose <=> UDP-N-acetyl-beta-L-fucosamine (R10676, EC 5.1.3.28). Catalysed by UDP-N-acetyl-L-fucosamine synthase: DA70_17330.

CDP-Tyv biosynthesis, Glc-1P => CDP-Par => CDP-Tyv (module M01029, partly present):
1. D-Glucose 1-phosphate <=> CDP-glucose. CTP + D-Glucose 1-phosphate <=> Diphosphate + CDP-glucose (R00956, EC 2.7.7.33). Catalysed by glucose-1-phosphate cytidylyltransferase: DA70_17240.
2. CDP-glucose => CDP-4-dehydro-6-deoxy-D-glucose. CDP-glucose <=> CDP-4-dehydro-6-deoxy-D-glucose + H2O (R02426, EC 4.2.1.45). Catalysed by CDP-glucose 4,6-dehydratase: DA70_24445.
3. CDP-4-dehydro-6-deoxy-D-glucose => CDP-4-dehydro-3,6-dideoxy-D-glucose. CDP-4-dehydro-3,6-dideoxy-D-glucose + NAD+ + H2O <=> CDP-4-dehydro-6-deoxy-D-glucose + NADH + H+ (R03391, EC 1.17.1.1). Catalysed by CDP-4-dehydro-6-deoxyglucose reductase, E3: DA70_03860, DA70_17235, DA70_21535; CDP-4-dehydro-6-deoxyglucose reductase, E1: DA70_17250. Alternatively: CDP-4-dehydro-3,6-dideoxy-D-glucose + NADP+ + H2O <=> CDP-4-dehydro-6-deoxy-D-glucose + NADPH + H+ (R03392, EC 1.17.1.1). Catalysed by CDP-4-dehydro-6-deoxyglucose reductase, E3: DA70_03860, DA70_17235, DA70_21535; CDP-4-dehydro-6-deoxyglucose reductase, E1: DA70_17250.
4. CDP-4-dehydro-3,6-dideoxy-D-glucose => CDP-3,6-dideoxy-D-glucose. Reaction R04265. No gene is listed for this step.
5. CDP-3,6-dideoxy-D-glucose <=> CDP-3,6-dideoxy-D-mannose. Reaction R04266. No gene is listed for this step.

Und-P-alpha-L-Ara4N biosynthesis, UDP-Glc => UDP-L-Ara4FN => Und-P-alpha-L-Ara4N (module M00761, partly present):
1. UDP-glucose => UDP-glucuronate. UDP-glucose + H2O + 2 NAD+ <=> UDP-glucuronate + 2 NADH + 2 H+ (R00286, EC 1.1.1.22). Catalysed by UDPglucose 6-dehydrogenase: DA70_10180.
2. UDP-glucuronate => UDP-L-Ara4O. Reaction R07658. No gene is listed for this step.
3. UDP-L-Ara4O => UDP-L-Ara4N. Reaction R07659. No gene is listed for this step.
4. UDP-L-Ara4N => UDP-L-Ara4FN. Reaction R07660. No gene is listed for this step.
5. UDP-L-Ara4FN => Undecaprenyl phosphate alpha-L-Ara4FN. UDP-L-Ara4FN + di-trans,poly-cis-Undecaprenyl phosphate <=> Undecaprenyl phosphate alpha-L-Ara4FN + UDP (R07661, EC 2.4.2.53). Catalysed by undecaprenyl-phosphate 4-deoxy-4-formamido-L-arabinose transferase: DA70_05545.
6. Undecaprenyl phosphate alpha-L-Ara4FN => Undecaprenyl phosphate alpha-L-Ara4N. Undecaprenyl phosphate alpha-L-Ara4FN + H2O <=> Undecaprenyl phosphate alpha-L-Ara4N + Formate (R07662, EC 3.5.1.-). Catalysed by undecaprenyl phosphate-alpha-L-ara4FN deformylase: DA70_05560.

GDP-DDmanHep biosynthesis, sedoheptulose-7P => GDP-DDmanHep (module M01028, partly present):
1. Sedoheptulose 7-phosphate <=> D-glycero-alpha-D-manno-Heptose 7-phosphate (R09769, EC 5.3.1.28). Catalysed by D-sedoheptulose 7-phosphate isomerase: DA70_17150.
2. D-glycero-alpha-D-manno-Heptose 7-phosphate => D-glycero-alpha-D-manno-Heptose 1,7-bisphosphate. Reaction R09770. No gene is listed for this step.
3. D-glycero-alpha-D-manno-Heptose 1,7-bisphosphate => D-glycero-alpha-D-manno-Heptose 1-phosphate. D-glycero-alpha-D-manno-Heptose 1,7-bisphosphate + H2O <=> D-glycero-alpha-D-manno-Heptose 1-phosphate + Orthophosphate (R09771, EC 3.1.3.83). Catalysed by D-glycero-D-manno-heptose 1,7-bisphosphate phosphatase: DA70_19535.
4. D-glycero-alpha-D-manno-Heptose 1-phosphate => GDP-D-glycero-alpha-D-manno-heptose. Reaction R09772. No gene is listed for this step.

Further reactions:
UDP-N-acetyl-D-galactosamine => UDP-N-acetyl-D-galactosaminuronic acid. UDP-N-acetyl-D-galactosamine + 2 NAD+ + H2O <=> UDP-N-acetyl-D-galactosaminuronic acid + 2 NADH + 2 H+ (R06894, EC 1.1.1.-). Catalysed by UDP-N-acetyl-D-glucosamine/UDP-N-acetyl-D-galactosamine dehydrogenase: DA70_17265.
dTDP-4-oxo-6-deoxy-D-glucose => dTDP-4-amino-4,6-dideoxy-D-galactose. dTDP-4-amino-4,6-dideoxy-D-galactose + 2-Oxoglutarate <=> dTDP-4-oxo-6-deoxy-D-glucose + L-Glutamate (R04438, EC 2.6.1.59). Catalysed by dTDP-4-amino-4,6-dideoxygalactose transaminase: DA70_01375.
D-Glucose 1-phosphate <=> UDP-glucose. UTP + D-Glucose 1-phosphate <=> Diphosphate + UDP-glucose (R00289, EC 2.7.7.9). Catalysed by UTP--glucose-1-phosphate uridylyltransferase: DA70_00625.
N-Acetyl-alpha-D-glucosamine 1-phosphate => UDP-N-acetyl-alpha-D-glucosamine. UTP + N-Acetyl-alpha-D-glucosamine 1-phosphate <=> Diphosphate + UDP-N-acetyl-alpha-D-glucosamine (R00416, EC 2.7.7.23). Catalysed by bifunctional UDP-N-acetylglucosamine pyrophosphorylase / glucosamine-1-phosphate N-acetyltransferase: glmU (DA70_14780).

Modules complete in this genome:
CMP-KDO biosynthesis, ribulose-5P => CMP-KDO (M00063)
ADP-LDmanHep biosynthesis, sedoheptulose-7P => ADP-LDmanHep (M00064)
dTDP-L-Rha biosynthesis, Glc-1P => dTDP-L-Rha (M00793)
UDP-L-FucNAc biosynthesis, UDP-GlcNAc => UDP-L-FucNAc (M00923)
UDP-ManNAc3NAcA biosynthesis, UDP-GlcNAc => UDP-ManNAc3NAcA (M01035)
